Organism: Luteimonas terrae. Proteins placed by automatic annotation (unreviewed entries).

Member: 6-carboxytetrahydropterin synthase (EC 4.1.2.50). Genes: queD (E2F49_09580, A0A4R5U8Q8)
  7,8-dihydroneopterin 3'-triphosphate + H2O = 6-carboxy-5,6,7,8-tetrahydropterin + triphosphate + acetaldehyde + 2 H(+) [RHEA:27966]
Member: 7-carboxy-7-deazaguanine synthase (EC 4.3.99.3). Genes: queE (E2F49_12960, A0A4R5U741)
  6-carboxy-5,6,7,8-tetrahydropterin + H(+) = 7-carboxy-7-carbaguanine + NH4(+) [RHEA:27974]
Member: 7-cyano-7-deazaguanine synthase (EC 6.3.4.20). Genes: queC (E2F49_12965, A0A4R5U738)
  7-carboxy-7-carbaguanine + NH4(+) + 2 ATP = 7-cyano-7-carbaguanine + 2 AMP + 2 diphosphate + 2 H(+) [RHEA:27982]

Pathway: 7-cyano-7-deazaguanine biosynthesis (purine metabolism) in Luteimonas terrae.
